# Tryptophan metabolism - Nitrincola iocasae
KEGG pathway nik00380
Organism: Nitrincola iocasae (Prokaryotes > Bacteria > other Gammaproteobacteria > Nitrincola)
Genes are placed on KEGG's reference pathway by orthology. The organism may not use every step.
Class: Metabolism > Amino acid metabolism

## Reactions
  2-Aminomuconate semialdehyde => 2-Aminomuconate. 2-Aminomuconate semialdehyde + NAD+ + H2O <=> 2-Aminomuconate + H+ + NADH (R03889, EC 1.2.1.32). Catalysed by aminomuconate-semialdehyde/2-hydroxymuconate-6-semialdehyde dehydrogenase: F5I99_10115, F5I99_10525.
  3-Hydroxyanthranilate => Cinnavalininate. 2 3-Hydroxyanthranilate + 4 Oxygen <=> Cinnavalininate + 2 Superoxide + 2 Hydrogen peroxide + 2 H+ (R02670, EC 1.11.1.21, 1.11.1.6). Catalysed by catalase: F5I99_14000; catalase-peroxidase: katG (F5I99_14120).
  2-Oxoadipate => Glutaryl-CoA. 2-Oxoadipate + CoA + NAD+ <=> Glutaryl-CoA + CO2 + NADH + H+ (R01933, EC 1.2.1.-). Catalysed by dihydrolipoyl dehydrogenase: lpdA (F5I99_06675), F5I99_07805; 2-oxoglutarate dehydrogenase E2 component (dihydrolipoamide succinyltransferase): odhB (F5I99_06670).
  Glutaryl-CoA => Crotonoyl-CoA. Glutaryl-CoA + Electron-transferring flavoprotein <=> Crotonoyl-CoA + Reduced electron-transferring flavoprotein + CO2 (R02488, EC 1.3.8.6). Catalysed by glutaryl-CoA dehydrogenase: F5I99_05385.
  Crotonoyl-CoA => (S)-3-Hydroxybutanoyl-CoA. (S)-3-Hydroxybutanoyl-CoA <=> Crotonoyl-CoA + H2O (R03026, EC 4.2.1.17). Catalysed by 3-hydroxyacyl-CoA dehydrogenase / enoyl-CoA hydratase / 3-hydroxybutyryl-CoA epimerase / enoyl-CoA isomerase: fadB (F5I99_15410).
  (S)-3-Hydroxybutanoyl-CoA => Acetoacetyl-CoA. (S)-3-Hydroxybutanoyl-CoA + NAD+ <=> Acetoacetyl-CoA + NADH + H+ (R01975, EC 1.1.1.35). Catalysed by 3-hydroxyacyl-CoA dehydrogenase / enoyl-CoA hydratase / 3-hydroxybutyryl-CoA epimerase / enoyl-CoA isomerase: fadB.
  Acetoacetyl-CoA => Acetyl-CoA. 2 Acetyl-CoA <=> CoA + Acetoacetyl-CoA (R00238, EC 2.3.1.9). Catalysed by acetyl-CoA C-acetyltransferase: F5I99_02860, F5I99_07205, F5I99_07900, F5I99_15475.
